Butanoate metabolism in Lachnoclostridium edouardi
Subsystem of 1926283.3 (emmamglass/ProbioticsAndWomensHealth), a genome-scale metabolic model of Lachnoclostridium edouardi. It holds 8 reactions and 7 genes.
The model file names no subsystems; reactions are grouped by the subsystem or pathway that their identifiers have in BiGG, VMH, KEGG or MetaCyc, so a group may be only a fragment of its pathway.
The model names genes by KEGG entries, such as lacy:A4V08_17660. These are probably homologs, not this organism's own genes.

1. butanal dehydrogenase, EC 1.2.1.10, 1.2.1.57, 1.2.1.87
   Butanal + NAD + CoA ⇌ Butyryl-CoA + NADH + H+  (cytosol)
   Genes: lacy:A4V08_17660

2. Vinylacetyl-CoA delta3-delta2-isomerase, EC 5.3.3.3
   3-Butenoyl-CoA ⇌ Crotonyl-CoA  (cytosol)
   Genes: dsy:DSY4732

3. rxn02527, EC 1.1.1.-
   NADH + H+ + Butanal ⇌ n-Butanol + NAD  (cytosol)
   Genes: rim:ROI_31820 or bsca:BBSC_0881

4. ENZRXN-201-RXN, EC 1.1.1.-
   NADPH + H+ + Butanal ⇌ NADP + n-Butanol  (cytosol)
   Genes: rim:ROI_31820 or bsca:BBSC_0881

5. (R,R)-Butane-2,3-diol:NAD+ oxidoreductase, EC 1.1.1.4
   BDOH + NAD ⇌ ACTN + NADH + H+  (cytosol)
   Genes: dru:Desru_2423

6. (R)-Acetoin:NAD+ oxidoreductase, EC 1.1.1.303
   (-)-acetoin + NAD ⇌ DTYL + NADH + H+  (cytosol)
   Genes: dru:Desru_2423

7. Succinate-Semialdehyde:Nadp+ Oxidoreductase (Coa-Acylating), EC 1.2.1.76
   NADPH + H+ + Succinyl-CoA ⇌ NADP + CoA + 4-Oxobutanoate  (cytosol)
   Genes: crs:FQB35_12335

8. RXN-8889, EC 2.8.3.-
   4-Hydroxybutanoate + Acetyl-CoA ⇌ 4-Hydroxybutyryl-CoA + Acetate  (cytosol)
   Genes: med:MELS_0437

Genes: lacy:A4V08_17660, dsy:DSY4732, rim:ROI_31820, bsca:BBSC_0881, dru:Desru_2423, crs:FQB35_12335, med:MELS_0437